rosmarinic acid biosynthesis I

Organism: Panicum hallii
Source: PhalliiCyc enzyme list, placed on PMN pathways by enzyme name (computationally predicted pathway/genome database)

Reaction steps:
1. L-phenylalanine => trans-cinnamate + ammonium (EC 4.3.1.25, 4.3.1.24; PHENYLALANINE-AMMONIA-LYASE-RXN)
   enzyme: phenylalanine ammonia-lyase, encoded by Pahal.1G313500, Pahal.1G313600, Pahal.1G313800, Pahal.1G313900, Pahal.1G314000, Pahal.7G222000, Pahal.7G222100, Pahal.9G431400
2. H+ + trans-cinnamate + dioxygen + NADPH => H2O + NADP+ + 4-coumarate (EC 1.14.13.11; TRANS-CINNAMATE-4-MONOOXYGENASE-RXN)
   enzyme: cinnamate 4-hydroxylase, encoded by Pahal.3G334500, Pahal.5G111700, Pahal.1G180300
3. 4-coumarate + coenzyme A + ATP => (E)-4-coumaroyl-CoA + AMP + diphosphate (EC 6.2.1.12; 4-COUMARATE--COA-LIGASE-RXN)
   enzyme: 4-coumarate--CoA ligase, encoded by Pahal.1G358300, Pahal.8G134700, Pahal.9G463000, Pahal.6G088900, Pahal.4G059200, Pahal.9G601200, Pahal.9G601300, Pahal.9G601400, Pahal.6G152700, Pahal.9G619000, Pahal.6G222100
4. (R+)-3-(4-hydroxyphenyl)lactate + (E)-4-coumaroyl-CoA => 4-coumaroyl-4'-hydroxyphenyllactate + coenzyme A (EC 2.3.1.-; RXN-7626)
   no enzyme is linked to this step in the database
5. 4-coumaroyl-4'-hydroxyphenyllactate + a reduced [NADPH-hemoprotein reductase] + dioxygen => 4-coumaroyl-3',4'-dihydroxyphenyllactate + an oxidized [NADPH-hemoprotein reductase] + H2O (EC 1.14.14.-; RXN-7630)
   no enzyme is linked to this step in the database
6. 4-coumaroyl-3',4'-dihydroxyphenyllactate + a reduced [NADPH-hemoprotein reductase] + dioxygen => rosmarinate + an oxidized [NADPH-hemoprotein reductase] + H2O (EC 1.14.14.-; RXN-7631)
   no enzyme is linked to this step in the database
7. 4-coumaroyl-4'-hydroxyphenyllactate + a reduced [NADPH-hemoprotein reductase] + dioxygen => caffeoyl-4'-hydroxyphenyllactate + an oxidized [NADPH-hemoprotein reductase] + H2O (EC 1.14.14.-; RXN-7628)
   no enzyme is linked to this step in the database
   follows step 4
8. caffeoyl-4'-hydroxyphenyllactate + a reduced [NADPH-hemoprotein reductase] + dioxygen => rosmarinate + an oxidized [NADPH-hemoprotein reductase] + H2O (EC 1.14.14.-; RXN-7629)
   no enzyme is linked to this step in the database
9. L-tyrosine + 2-oxoglutarate <=> 3-(4-hydroxyphenyl)pyruvate + L-glutamate (EC 2.6.1.1, 2.6.1.57, 2.6.1.5, 2.6.1.27; TYROSINE-AMINOTRANSFERASE-RXN)
   enzyme: tyrosine aminotransferase, encoded by Pahal.5G495800, Pahal.8G139300, Pahal.1G151200
10. 3-(4-hydroxyphenyl)pyruvate + NAD(P)H + H+ => (R+)-3-(4-hydroxyphenyl)lactate + NAD(P)+ (EC 1.1.1.237; 1.1.1.222-RXN)
   enzyme: (R+)-3-(4-hydroxyphenyl)lactate:NADP+ oxidoreductase, encoded by Pahal.5G532400, Pahal.5G532450

Genes (27): Pahal.1G313500, Pahal.1G313600, Pahal.1G313800, Pahal.1G313900, Pahal.1G314000, Pahal.7G222000, Pahal.7G222100, Pahal.9G431400, Pahal.3G334500, Pahal.5G111700, Pahal.1G180300, Pahal.1G358300, Pahal.8G134700, Pahal.9G463000, Pahal.6G088900, Pahal.4G059200, Pahal.9G601200, Pahal.9G601300, Pahal.9G601400, Pahal.6G152700, Pahal.9G619000, Pahal.6G222100, Pahal.5G495800, Pahal.8G139300, Pahal.1G151200, Pahal.5G532400, Pahal.5G532450

Identifier: PWY-5048
Pathway class: Rosmarinate Biosynthesis
Part of: superpathway of rosmarinic acid biosynthesis
Linked pathways: L-tyrosine -> rosmarinic acid biosynthesis II -> L-tyrosine biosynthesis II
Expected taxonomic range: Tracheophyta
Expected taxonomic range: Tracheophyta
References: PMID 12482446, 12721853, 16133208, 11943155, 5484678, 15284489

Summary (from the reference record of this pathway):
General background: Rosmarinic acid (RA) is an ester of caffeic acid and 3,4-dihydrophenyllactic acid and is widely spread in species of the Lamiaceae and Boraginaceae [PMID 12482446] but also occurs in lower plants such as ferns and hornworts [PMID 12721853]. Beside rosmarinic acid its 3'-O-β-glucoside (rosmarinic acid 3'-O-β-glucoside) has been identified in the hornwort Anthoceros agrestis [PMID 16133208] accumulating up to 1% of the cell dry weight. Other rosmarinic acid derivatives of biological importance are lithospermic acid, a conjugate of rosmarinic acid and caffeic acid, and lithospermic acid B a dimer of rosmarinic acid [PMID 12482446]. The biosynthesis of rosmarinic acid has been extensively studied for two reasons. Rosmarinic acid has been shown to be a useful compound with regard to medicine virtue and as food additive. In addition, RA is considered as a preformed, constitutively accumulated compound involved in the defense against microbes. The other reason was the challenge to unravel the interesting biosynthesis consisting of two parallel biosynthetic pathways that have to be regulated in a coordinated manner [PMID 11943155]. About the pathway: The first report about the biosynthetic route of rosmarinic acid was published in 1970 [PMID 5484678] demonstrating the involvement of two aromatic amino acids, L-tyrosine and L-phenylalanine in the biogenesis of rosmarinate. Since then the entire pathway has been elucidated, mostly in Coleus blumei (syn. Solenostemon scutellarioides - Lamiaceae family) including most of the involved enzymatic steps. Coumaroyl-CoA is one of the essential components being used for the assembly of rosmarinic acid. It is derived from L-phenylalanine in three well characterized enzymatic steps in plants catalyzed by L-phenylalanine-ammonia-lyase (PAL), cinnamic acid 4-hydroxylase (C4H) and 4-coumaric acid-CoA ligase (4CL) (compare phenylpropanoid biosynthesis, initial reactions). Some of those enzymes have been purified from lower plants like hornworts as well [PMID 12721853] indicating that the general biosynthetic route of rosmarinic acid seems to be identical in higher and lower plants. The other metabolic branch contributing to the biosynthesis of RA originates from L-tyrosine resulting in the formation of 4-hydroxyphenyllactate (4HPL). The two moieties of the parallel pathways are connected by rosmarinic acid synthase (RAS) catalyzing a transesterification reaction. The RAS accepted caffeoyl-CoA and 3,4-dihydroxyphenyllactic acid (DHPL) resulting in the formation of rosmarinic acid. It should be noted that only the R(+)-stereoisomer of 3,4-dihydroxyphenyllactic acid is accepted by the RAS. On the other side 4-coumaroyl-CoA and either DHPL or its monohydroxylated isomer, 4-hydroxyphenyllactic acid (pHPL) was converted to their corresponding coumaroyl-hydroxyphenyllactates. The enzymatic capability of RAS and the precedent enzyme hydroxypuruvate reductase [PMID 15284489] to accept different substrates (mono- or dihydroxylated forms of phenyllactates/phenylacetates) prompted the proposition for a potential second biosynthetic route for RA (rosmarinic acid biosynthesis II). The last steps in this pathway are catalyzed by two cytochrome P450 dependent monooxygenases introducing hydroxyl groups to the 3- and 3'-position of 4-coumaroyl-4'-hydroxyphenyllactate [PMID 11943155]. Whereas the 3-hydroxylation of this hydroxycinnamic acid ester has been established the 3'-hydroxylation has yet to be fully characterized.
